A KEGG organism pathway
Organism: Cellulophaga omnivescoria (Prokaryotes > Bacteria > Bacteroidota > Cellulophaga)
The steps and any description are KEGG's general ones. This genome's genes are matched to them by orthology.
Only part of this genome's gene assignments is listed here.

Reactions
  4-Fumarylacetoacetate => Fumarate + Acetoacetate. Acetoacetate + Fumarate <=> 4-Fumarylacetoacetate + H2O (R01364, EC 3.7.1.2). Catalysed by fumarylacetoacetase: fahA (PBN93_13280).

Name of this pathway: Styrene degradation - Cellulophaga omnivescoria
KEGG pathway comn00643
Class: Metabolism > Xenobiotics biodegradation and metabolism
